Glycerophospholipid metabolism in Cellulomonas carbonis T26

Class: Membrane lipid metabolism. Proteins placed by automatic annotation (unreviewed entries).

Member: glycerol-3-phosphate dehydrogenase [NAD(P)(+)] (EC 1.1.1.94); glycerol-3-phosphate dehydrogenase (NAD(+)) (EC 1.1.1.8). Genes: gpsA (N868_16310, A0A0A0BSQ9)
  sn-glycerol 3-phosphate + NAD(+) = dihydroxyacetone phosphate + NADH + H(+) [RHEA:11092]
  sn-glycerol 3-phosphate + NADP(+) = dihydroxyacetone phosphate + NADPH + H(+) [RHEA:11096]
